Xylan degradation in Amniculicola lignicola CBS 123094

Class: Glycan degradation. Proteins placed by automatic annotation (unreviewed entries).

Other members. Genes: P154DRAFT_625477 (A0A6A5VZS1), P154DRAFT_610772 (A0A6A5W2Y7), P154DRAFT_299650 (A0A6A5W7R5), P154DRAFT_495193 (A0A6A5W9B3), P154DRAFT_458826 (A0A6A5X083)
